A KEGG organism pathway
Organism: Echinicola vietnamensis (Prokaryotes > Bacteria > Bacteroidota > Echinicola)
Derived from the reference map by orthology, which does not show that the pathway is active here.

[Reactions]
* Homogentisate => 4-Maleylacetoacetate. Homogentisate + Oxygen <=> 4-Maleylacetoacetate (R02519, EC 1.13.11.5). Catalysed by homogentisate 1,2-dioxygenase: Echvi_1105.
* 4-Fumarylacetoacetate => Fumarate + Acetoacetate. Acetoacetate + Fumarate <=> 4-Fumarylacetoacetate + H2O (R01364, EC 3.7.1.2). Catalysed by fumarylacetoacetase: Echvi_2481.

Name of this pathway: Styrene degradation - Echinicola vietnamensis
KEGG pathway evi00643
Class: Metabolism > Xenobiotics biodegradation and metabolism
